MapMan bin: Amino acid metabolism > biosynthesis > glutamate family > glutamate-derived amino acids > gamma-aminobutyrate (GABA)
Species: Miscanthus sinensis
Database: MapMan bin assignment (PLAZA 5.0)
Identifier: 4.1.1.1.3
Parent bin: Amino acid metabolism > biosynthesis > glutamate family > glutamate-derived amino acids
Child terms with annotated genes: Amino acid metabolism > biosynthesis > glutamate family > glutamate-derived amino acids > gamma-aminobutyrate (GABA) > glutamate decarboxylase (9)

Amino acid metabolism > biosynthesis > glutamate family > glutamate-derived amino acids > gamma-aminobutyrate (GABA) > glutamate decarboxylase (9):
Misin01G101100, Misin12G095700, Misin01G423600, Misin02G088400, Misin01G006400, Misin02G403300, Misin07G286700, Misin12G096900, Misin11G100100
